Acarbose and validamycin biosynthesis - Corynebacterium doosanense
KEGG pathway cdo00525
Organism: Corynebacterium doosanense (Prokaryotes > Bacteria > Actinomycetota > Corynebacterium)
Genes are placed on KEGG's reference pathway by orthology. The organism may not use every step.
Class: Metabolism > Biosynthesis of other secondary metabolites

## Reactions
- D-Glucose 1-phosphate => dTDP-glucose. dTTP + D-Glucose 1-phosphate <=> Diphosphate + dTDP-glucose (R02328, EC 2.7.7.24). Catalysed by glucose-1-phosphate thymidylyltransferase: CDOO_02155.
- dTDP-glucose => dTDP-4-oxo-6-deoxy-D-glucose. dTDP-glucose <=> dTDP-4-oxo-6-deoxy-D-glucose + H2O (R06513, EC 4.2.1.46). Catalysed by dTDP-glucose 4,6-dehydratase: CDOO_02165.
